Chromatin organisation > nucleosome remodeling > other chromatin remodeling activities > SMARCAL1-like group > chromatin remodeling factor (SMARCAL1)
Salvia bowleyana, MapMan bin assignment (PLAZA 5.0)

Identifier: 12.4.8.4.1
Parent bin: Chromatin organisation > nucleosome remodeling > other chromatin remodeling activities > SMARCAL1-like group

Genes assigned to this bin (1):
- SalBow7G3861
